Target: KCNT2
Organism: Homo sapiens
Evidence: text mining, prediction, high-throughput screens or automatic expansion of pathway diagrams; not curated as such by hand
Identifier: Q6UVM3
Protein name: Potassium channel subfamily T member 2

Text-mined or predicted regulation:
- Transcription factors without a cited paper, each regulates transcription of KCNT2: CEBPA, CTCF, E2F1, EGR1, ESR1, FOS, FOXA1, GATA2, GATA3, HNF4A, PRDM14, SOX2, STAT1, TAL1, TFAP2C [PAZAR, DoRothEA confidence D]; CEBPG, FOXJ2, HES1, ONECUT1, PAX6, SOX11 [ReMap, DoRothEA confidence D]